L-ornithine biosynthesis I

Organism: Linum usitatissimum
Source: FlaxCyc enzyme list, placed on PMN pathways by enzyme name (computationally predicted pathway/genome database)

Reactions in order:
1. acetyl-CoA + L-glutamate => N-acetyl-L-glutamate + coenzyme A + H+ (EC 2.3.1.1; N-ACETYLTRANSFER-RXN)
   enzyme: N-acetylglutamate synthase, encoded by LUS10011548.G, LUS10019262.G, LUS10003981.G, LUS10012093.G, LUS10025191.G, LUS10023756.G, LUS10023757.G
2. N-acetyl-L-glutamate + ATP => N-acetylglutamyl-phosphate + ADP (EC 2.7.2.8; ACETYLGLUTKIN-RXN)
   enzyme: acetylglutamate kinase, encoded by LUS10030889.G, LUS10030601.G
3. H+ + N-acetylglutamyl-phosphate + NADPH => N-acetyl-L-glutamate 5-semialdehyde + NADP+ + phosphate (EC 1.2.1.38; N-ACETYLGLUTPREDUCT-RXN)
   enzyme: N-acetylglutamylphosphate reductase, encoded by LUS10003050.G, LUS10034096.G
4. L-glutamate + N-acetyl-L-glutamate 5-semialdehyde <=> N-acetyl-L-ornithine + 2-oxoglutarate (EC 2.6.1.11; ACETYLORNTRANSAM-RXN)
   enzyme: N-acetylornithine aminotransferase, encoded by LUS10031775.G, LUS10008025.G, LUS10031196.G
5. N-acetyl-L-ornithine + H2O => L-ornithine + acetate (EC 3.5.1.16; ACETYLORNDEACET-RXN)
   enzyme: acetylornithine deacetylase, encoded by LUS10040090.G, LUS10030957.G

Genes (16): LUS10011548.G, LUS10019262.G, LUS10003981.G, LUS10012093.G, LUS10025191.G, LUS10023756.G, LUS10023757.G, LUS10030889.G, LUS10030601.G, LUS10003050.G, LUS10034096.G, LUS10031775.G, LUS10008025.G, LUS10031196.G, LUS10040090.G, LUS10030957.G

Identifier: GLUTORN-PWY
Pathway class: L-Ornithine Biosynthesis
Part of: L-arginine biosynthesis I (via L-ornithine)
Evidence in the reference record: experimental

Summary (from the reference record of this pathway):
The non-protein amino acid ornithine is an important precursor involved in the biosynthesis of several compounds including arginine and proline, and polyamines. In plants ornithine is believed to be synthesized from glutamate via acetylated intermediates [PMID 16122935]. Two alternative routes have been proposed, the liner pathway (depicted here), and the cyclic pathway (arginine biosynthesis II (acetyl cycle)). In the linear pathway, acetylornithine deacetylase (NAOD) is required for releasing ornithine from acetylornithine in the last step. NAOD activity has not been reported in plants however putative acetylornithine deacetlyase coding genes exist in plants [PMID 16122935].
